Organism: Malus domestica
Source: MapMan bin assignment (PLAZA 5.0)

Genes assigned to this bin (2):
- MD03G1048900
- MD11G1051400

MapMan bin: External stimuli response > light > UV-A/blue light > phototropin-mediated photoperception > phototropin signalling factor (RPT2)
Identifier: 26.1.2.2.4
Parent bin: External stimuli response > light > UV-A/blue light > phototropin-mediated photoperception
